CA10
Organism: Homo sapiens
Evidence: text mining, prediction, high-throughput screens or automatic expansion of pathway diagrams; not curated as such by hand
Identifier: Q9NS85
Protein name: Carbonic anhydrase-related protein 10

Text-mined or predicted regulation:
1. EGF (Pro-epidermal growth factor) acts on CA10 [BEL-Large-Corpus; PMID 17081983]
2. Transcription factors without a cited paper, each regulates transcription of CA10: AHR, EOMES, ESRRA, KLF3, MAFB, MAFK, NFKB2, NME2, SIX2 [ReMap, DoRothEA confidence D]; CEBPA, CTCF, EGR1, ESR1, ETS1, FOXA1, FOXP1, GATA3, HNF4A, PRDM14, RUNX1, SOX2, SPI1, STAT1, TFAP2C, TP53 [PAZAR, DoRothEA confidence D]; TAL1 [HOCOMOCO, PAZAR, DoRothEA confidence C]
3. Phosphorylation at Thr299 by EGF [BEL-Large-Corpus; PMID 17081983]